MapMan bin: Lipid metabolism > fatty acid biosynthesis > fatty acid desaturation > electron supply > NADH:cytochrome-b5 reductase (CBR1)
Species: Cenchrus purpureus
Database: MapMan bin assignment (PLAZA 5.0)
Identifier: 5.1.7.1.1
Parent bin: Lipid metabolism > fatty acid biosynthesis > fatty acid desaturation > electron supply

Genes assigned to this bin (3):
- GWHGAORA031196
- GWHGAORA038325
- GWHGAORA045239
